Organism: Rattus norvegicus (translated from human by orthology)

Regulation collected from pathway and interaction resources:
Pmch activates [this gene product] [CellChatDB, CellPhoneDB, CellTalkDB, EMBRACE, Fantom5, Guide2Pharma, HINT, HPMR, HPRD, KEGG, Ramilowski2015, SIGNOR, STRING, Wang, connectomeDB2020, iTALK, scConnect; PMID 10421367, 10421368, 11375253, 11478907, 11839762]
Binding partners, no direction known: [this gene product] [HINT, HPRD; PMID 11416225, 11478907, 11839762]

Target: Mchr1
Identifier: P97639
Protein name: Melanin-concentrating hormone receptor 1